Polypeptide chain elongation in Fusarium pseudocircinatum

Class: Protein biosynthesis. Proteins placed by automatic annotation (unreviewed entries).

Member. Genes: FPCIR_10008 (A0A6M4B979)
  ATP + H2O = ADP + phosphate + H(+) [RHEA:13065]
Other members. Genes: MEF1 (FPCIR_4833, A0A8H5PDY2)
